# ADAM17
Organism: Gallus gallus

Receptors in cell-cell communication lists:
CD9: listed by ConnectomeDB2025; inferred from the human pair; PMID 21365281
IL1R2: listed by ConnectomeDB2025; inferred from the human pair; PMID 22575642
IL6R: listed by ConnectomeDB2025; inferred from the human pair; PMID 22575642
ITGA5: listed by ConnectomeDB2025; inferred from the human pair; PMID 14970227
ITGA6 (Integrin alpha-6): listed by ConnectomeDB2025; inferred from the human pair; PMID 23888051
ITGB1 (Integrin beta-1): listed by ConnectomeDB2025; inferred from the human pair; PMID 14970227, 23888051
TNFRSF1A: listed by ConnectomeDB2025; inferred from the human pair; PMID 28794434